One subsystem of AGORA2 Selenomonas infelix ATCC 43532, a genome-scale metabolic model of Selenomonas infelix ATCC 43532, version 2.01: 30 reactions and 14 genes.

reaction | equation | compartment | EC | gene rule | PMID
3-deoxy-D-manno-octulosonic-acid 8-phosphate synthease, reversible | D-Arabinose 5-phosphate + H2O + Phosphoenolpyruvate ⇌ 3-Deoxy-D-manno-octulosonate 8-phosphate + phosphate | cytosol | 2.5.1.55 | HMPREF9334_RS07950 | -
3-deoxy-manno-octulosonate-8-phosphatase | H2O + 3-Deoxy-D-manno-octulosonate 8-phosphate → 3-Deoxy-D-manno-2-octulosonate + phosphate | cytosol | 3.1.3.45 | HMPREF9334_RS07940 | -
3-deoxy-manno-octulosonate cytidylyltransferase | CTP + 3-Deoxy-D-manno-2-octulosonate → CMP-3-deoxy-D-manno-octulosonate + Diphosphate | cytosol | 2.7.7.38 | HMPREF9334_RS07960 | -
3-deoxy-D-manno-octulosonic acid transferase | CMP-3-deoxy-D-manno-octulosonate + KDO-lipid IV(A) ⇌ CMP + H+ + KDO(2)-lipid IV(A) | cytosol | 2.4.99.13 | HMPREF9334_RS07965 | -
Endotoxin Synthesis (lauroyl transferase) | Dodecanoyl-ACP (n-C12:0ACP) + KDO(2)-lipid IV(A) → acyl carrier protein + KDO(2)-lipid IV(A) with laurate | cytosol | 2.3.1.- | HMPREF9334_RS07935 or HMPREF9334_RS09300 | -
Endotoxin Synthesis (myristoyl transferase) | KDO(2)-lipid IV(A) with laurate + Myristoyl-ACP (n-C14:0ACP) → acyl carrier protein + KDO(2)-lipid (A) | cytosol | 2.3.1.- | - | -
heptosyltransferase I (LPS core synthesis) | ADP-L-glycero-D-manno-heptose + KDO(2)-lipid (A) → ADP + H+ + heptosyl-kdo2-lipidA | cytosol | 2.4.1.- | HMPREF9334_RS03585 | -
heptosyltransferase II (LPS core synthesis) | ADP-L-glycero-D-manno-heptose + heptosyl-kdo2-lipidA → ADP + H+ + heptosyl-heptosyl-kdo2-lipidA | cytosol | 2.4.1.- | HMPREF9334_RS03580 | -
LPS heptose kinase I (LPS core synthesis) | ATP + heptosyl-heptosyl-kdo2-lipidA → ADP + H+ + phospho-heptosyl-heptosyl-kdo2-lipidA | cytosol | 2.7.1.166 | - | -
heptosyltransferase III (LPS core synthesis) | ADP-L-glycero-D-manno-heptose + phospho-heptosyl-heptosyl-kdo2-lipidA → ADP + H+ + heptosyl-phospho-heptosyl-heptosyl-kdo2-lipidA | cytosol | 2.4.1.- | - | -
LPS heptose kinase II (LPS core synthesis) | ATP + heptosyl-phospho-heptosyl-heptosyl-kdo2-lipidA → ADP + H+ + phospho-heptosyl-phospho-heptosyl-heptosyl-kdo2-lipidA | cytosol | 2.7.1.167 | - | -
3-deoxy-D-manno-octulosonic acid transferase III (LPS core biosynthesis) | CMP-3-deoxy-D-manno-octulosonate + phospho-heptosyl-phospho-heptosyl-heptosyl-kdo2-lipidA → CMP + H+ + kdo-phospho-heptosyl-phospho-heptosyl-heptosyl-kdo2-lipidA | cytosol | 2.4.99.12 | - | -
rhamnosyltransferase I (LPS core biosynthesis) | dTDP-L-rhamnose + kdo-phospho-heptosyl-phospho-heptosyl-heptosyl-kdo2-lipidA → dTDP + H+ + inner core oligosaccharide lipid A (E coli) | cytosol | 2.4.1.- | - | -
glucosyltransferase I (LPS core synthesis) | inner core oligosaccharide lipid A (E coli) + UDPglucose → glucosyl-inner core oligosaccharide lipid A + H+ + UDP | cytosol | 2.4.1.- | - | -
galactosyltransferase I (LPS core synthesis) | glucosyl-inner core oligosaccharide lipid A + UDPglucose → galactosyl-glucosyl-inner core oligosaccharide lipid A + H+ + UDP | cytosol | 2.4.1.- | - | -
glucosyltransferase II (LPS core synthesis) | galactosyl-glucosyl-inner core oligosaccharide lipid A + UDPglucose → glucosyl-galactosyl-glucosyl-inner core oligosaccharide lipid A + H+ + UDP | cytosol | 2.4.1.- | - | -
glucosyltransferase III (LPS core synthesis) | glucosyl-galactosyl-glucosyl-inner core oligosaccharide lipid A + UDPglucose → glucosyl-glucosyl-galactosyl-glucosyl-inner core oligosaccharide lipid A + H+ + UDP | cytosol | 2.4.1.- | - | -
heptosyltransferase IV (LPS core synthesis) | ADP-L-glycero-D-manno-heptose + glucosyl-glucosyl-galactosyl-glucosyl-inner core oligosaccharide lipid A → ADP + core oligosaccharide lipid A + H+ | cytosol | 2.4.1.56 | - | -
3-deoxy-D-manno-octulosonic acid transferase | CMP-3-deoxy-D-manno-octulosonate + 2,3,23-Tetrakis(beta-hydroxymyristoyl)-D-glucosaminyl-1,6-beta-D-glucosamine 1,4-bisphosphate → CMP + H+ + KDO-lipid IV(A) | cytosol | 2.4.99.12 | HMPREF9334_RS07965 | -
sedoheptulose 7-phosphate isomerase (reversible) | Sedoheptulose 7-phosphate ⇌ D-Glycero-D-manno-heptose 7-phosphate | cytosol | 5.3.1.- | - | -
D-glycero-D-manno-heptose 7-phosphate kinase | ATP + D-Glycero-D-manno-heptose 7-phosphate → ADP + D-Glycero-D-manno-heptose 1,7-bisphosphate + H+ | cytosol | 2.7.1.167, 2.7.7.70 | - | -
D-glycero-D-manno-heptose 1,7-bisphosphate phosphatase | D-Glycero-D-manno-heptose 1,7-bisphosphate + H2O → D-Glycero-D-manno-heptose 1-phosphate + phosphate | cytosol | 3.1.3.82, 3.1.3.83 | HMPREF9334_RS03565 | -
D-glycero-D-manno-hepose 1-phosphate adenyltransferase | ATP + D-Glycero-D-manno-heptose 1-phosphate + H+ → ADP-D-glycero-D-manno-heptose + Diphosphate | cytosol | 2.7.1.167, 2.7.7.70 | - | -
ADP-D-glycero-D-manno-heptose epimerase | ADP-D-glycero-D-manno-heptose → ADP-L-glycero-D-manno-heptose | cytosol | 5.1.3.20 | HMPREF9334_RS03570 | -
dTDP-4-dehydrorhamnose reductase, reversible | dTDP-4-dehydro-6-deoxy-L-mannose(2-) + H+ + NADPH ⇌ dTDP-L-rhamnose + NADP+ | cytosol | 1.1.1.133 | HMPREF9334_RS08830 | -
UDP-3-O-acetylglucosamine deacetylase | H2O + UDP-3-O-(3-hydroxytetradecanoyl)-N-acetylglucosamine → Acetate + UDP-3-O-(3-hydroxytetradecanoyl)-D-glucosamine | cytosol | 3.5.1.108 | HMPREF9334_RS07995 | -
UDP-3-O-(3-hydroxymyristoyl)glucosamine acyltransferase | (R)-3-Hydroxytetradecanoyl-[acyl-carrier protein] + UDP-3-O-(3-hydroxytetradecanoyl)-D-glucosamine → acyl carrier protein + H+ + UDP-2,3-bis(3-hydroxytetradecanoyl)glucosamine | cytosol | 2.3.1.191 | HMPREF9334_RS09295 | -
Lipid A disaccaride synthase | 2,3-Bis(3-hydroxytetradecanoyl)-beta-D-glucosaminyl 1-phosphate + UDP-2,3-bis(3-hydroxytetradecanoyl)glucosamine → H+ + Lipid A Disaccharide + UDP | cytosol | 2.4.1.182 | HMPREF9334_RS07975 | -
Tetraacyldisaccharide 4kinase | ATP + Lipid A Disaccharide → ADP + H+ + 2,3,23-Tetrakis(beta-hydroxymyristoyl)-D-glucosaminyl-1,6-beta-D-glucosamine 1,4-bisphosphate | cytosol | 2.7.1.130 | - | -
UDP-sugar hydrolase | H2O + UDP-2,3-bis(3-hydroxytetradecanoyl)glucosamine → 2 H+ + 2,3-Bis(3-hydroxytetradecanoyl)-beta-D-glucosaminyl 1-phosphate + UMP | cytosol | 3.6.1.45 | - | -

Subsystem: Lipopolysaccharide biosynthesis